A KEGG organism pathway
Organism: Thermococcus barossii (Prokaryotes > Archaea > Methanobacteriota > Thermococcus)
Projected from a reference pathway through KEGG orthologs, so not all of it need apply to this organism.

[Reactions]
Benzoyl phosphate => Benzoate. Benzoyl phosphate + H2O <=> Benzoate + Orthophosphate (R01421, EC 3.6.1.7). Catalysed by acylphosphatase: A3L01_08285.
Phenol => 4-Hydroxybenzoate. 4-Hydroxybenzoate <=> Phenol + CO2 (R01238, EC 4.1.1.61). Catalysed by flavin prenyltransferase: A3L01_04060.

This pathway is Aminobenzoate degradation - Thermococcus barossii.
KEGG pathway tbs00627
Class: Metabolism > Xenobiotics biodegradation and metabolism
